Fatty acid beta-oxidation in Photobacterium andalusiense

Class: Lipid metabolism. Proteins placed by automatic annotation (unreviewed entries).

Member: long-chain-acyl-CoA dehydrogenase (EC 1.3.8.8); medium-chain acyl-CoA dehydrogenase (EC 1.3.8.7). Genes: fadE_1 (PAND9192_00405, A0A1Y6M9H4), fadE_2 (PAND9192_03865, A0A1Y6MQE5)
  a long-chain 2,3-saturated fatty acyl-CoA + oxidized [electron-transfer flavoprotein] + H(+) = a long-chain (2E)-enoyl-CoA + reduced [electron-transfer flavoprotein] [RHEA:17721]
  a medium-chain 2,3-saturated fatty acyl-CoA + oxidized [electron-transfer flavoprotein] + H(+) = a medium-chain (2E)-enoyl-CoA + reduced [electron-transfer flavoprotein] [RHEA:14477]
Member: acetyl-CoA C-acyltransferase (EC 2.3.1.16). Genes: fadI (PAND9192_00166, A0A1Y6M9I3), fadA (PAND9192_03781, A0A1Y6MRW8)
  an acyl-CoA + acetyl-CoA = a 3-oxoacyl-CoA + CoA [RHEA:21564]
Member: 3-hydroxyacyl-CoA dehydrogenase (EC 1.1.1.35). Genes: fadJ (PAND9192_00167, A0A1Y6M5U1), fadB (PAND9192_03782, A0A1Y6MS53)
  a (3S)-3-hydroxyacyl-CoA + NAD(+) = a 3-oxoacyl-CoA + NADH + H(+) [RHEA:22432]
